Alanine and Aspartate Metabolism in Sporosarcina ureae P17a
Subsystem of EMBL GEMs Sporosarcina ureae P17a, a genome-scale metabolic model of Sporosarcina ureae P17a. It holds 5 reactions and 5 genes.
The model file names no subsystems; reactions are grouped by the subsystem or pathway that their identifiers have in BiGG, VMH, KEGG or MetaCyc, so a group may be only a fragment of its pathway.

1. Alanine racemase, EC 5.1.1.1
   L-Alanine ⇌ D-Alanine  (cytosol)
   Genes: WP_083034141.1

2. L-alanine transaminase, EC 2.6.1.2
   2-Oxoglutarate + L-Alanine ⇌ L-Glutamate + Pyruvate  (cytosol)
   Genes: WP_083034863.1

3. Aspartate transaminase, EC 2.6.1.1
   2-Oxoglutarate + L-Aspartate ⇌ L-Glutamate + Oxaloacetate  (cytosol)
   Genes: WP_083034863.1 or WP_083035147.1 or WP_083035611.1

4. E L-alanine-alpha-keto acid aminotransferase, EC 2.6.1.12
   L-Alanine + Oxaloacetate ⇌ L-Aspartate + Pyruvate  (cytosol)
   Genes: WP_083035147.1

5. L-aspartase, EC 4.3.1.1
   L-Aspartate → Fumarate + Ammonium  (cytosol)
   Genes: WP_083035181.1